A KEGG organism pathway
Organism: Pseudomonas alloputida (Prokaryotes > Bacteria > other Gammaproteobacteria > Pseudomonas)
The steps and any description are KEGG's general ones. This genome's genes are matched to them by orthology.

## Genes
  rpoB (LU682_002280): DNA-directed RNA polymerase subunit beta [K03043; EC 2.7.7.6]
  rpoC (LU682_002285): DNA-directed RNA polymerase subunit beta' [K03046; EC 2.7.7.6]
  rpoA (LU682_002440): DNA-directed RNA polymerase subunit alpha [K03040; EC 2.7.7.6]
  rpoZ (LU682_029095): DNA-directed RNA polymerase subunit omega [K03060; EC 2.7.7.6]

The pathway described above: RNA polymerase - Pseudomonas alloputida
KEGG pathway pald03020
Class: Genetic Information Processing > Transcription
